Transport in Parolsenella catena
Subsystem of 2003188.3 (emmamglass/ProbioticsAndWomensHealth), a genome-scale metabolic model of Parolsenella catena. It holds 42 reactions.
The model file names no subsystems; reactions are grouped by the subsystem or pathway that their identifiers have in BiGG, VMH, KEGG or MetaCyc, so a group may be only a fragment of its pathway.

- 2 NADPH [cytosol] + O2 [cytosol] + 14 H+ [cytosol] => 2 H2O [extracellular] + 12 H+ [extracellular] + 2 NADP [cytosol]. Light_rxn_1, no gene assigned.
- 2 L-Phenylalanine [extracellular] + 2 H+ [extracellular] <=> 2 L-Phenylalanine [cytosol] + 2 H+ [cytosol]. Cotransport of L-phenylalanine and H+, no gene assigned.
- Mg [extracellular] + H2O [extracellular] + ATP [cytosol] => ADP [cytosol] + Phosphate [cytosol] + H+ [cytosol] + Mg [cytosol]. Mg2+-Importing Atpase (EC 3.6.3.2, 7.2.2.m), no gene assigned.
- 2 L-Histidine [extracellular] + 2 H+ [extracellular] <=> 2 H+ [cytosol] + 2 L-Histidine [cytosol]. Cotransport of L-histidine and H+, no gene assigned.
- Ca2+ [extracellular] + H2O [extracellular] + ATP [cytosol] <=> Ca2+ [cytosol] + ADP [cytosol] + Phosphate [cytosol] + H+ [cytosol]. calcium efflux  via ABC system (EC 3.6.3.-, 3.6.3.8, 7.2.2.h), no gene assigned.
- Thyminose [extracellular] + H2O [extracellular] + ATP [cytosol] => ADP [cytosol] + Phosphate [cytosol] + H+ [cytosol] + Thyminose [cytosol]. Monosaccharide-Transporting Atpase (EC 3.6.3.17), no gene assigned.
- 3 Phosphate [extracellular] + 3 ADP [cytosol] + 14 H+ [extracellular] <=> 3 H2O [cytosol] + 3 ATP [cytosol] + 11 H+ [cytosol]. Light_rxn_2, no gene assigned.
- Mn2+ [extracellular] + H2O [extracellular] + ATP [cytosol] <=> Mn2+ [cytosol] + ADP [cytosol] + Phosphate [cytosol] + H+ [cytosol]. Abc-Type Manganese Permease Complex (EC 3.6.3.35, 3.A.1.15.-, 7.2.2.c), no gene assigned.
- Deoxycytidine [extracellular] <=> Deoxycytidine [cytosol]. deoxycytidine transport via diffusion (extracellular to periplasm), no gene assigned.
- BIOT [extracellular] + H2O [extracellular] + ATP [cytosol] => ADP [cytosol] + Phosphate [cytosol] + H+ [cytosol] + BIOT [cytosol]. Biotin ABC transporter, no gene assigned.
- 5-Hydroxyisourate [extracellular] <=> 5-Hydroxyisourate [cytosol]. -, no gene assigned.
- Pyridoxol [extracellular] <=> Pyridoxol [cytosol]. Vitamin B6 Transport (Plasma Membrane), no gene assigned.
- Sulfate [extracellular] + H+ [extracellular] <=> Sulfate [cytosol] + H+ [cytosol]. sulfate transport in via proton symport (EC 2.A.53.-.-), no gene assigned.
- 2 Na+ [extracellular] + Sulfate [extracellular] <=> Sulfate [cytosol] + 2 Na+ [cytosol]. sulfate transport via sodium symport, no gene assigned.
- Folate [extracellular] <=> Folate [cytosol]. Folate Transport (Plasma Membrane), no gene assigned.
- L-Tryptophan [extracellular] + H2O [extracellular] + ATP [cytosol] => L-Tryptophan [cytosol] + ADP [cytosol] + Phosphate [cytosol] + H+ [cytosol]. Nonpolar-Amino-Acid-Transporting Atpase (EC 3.6.3.22), no gene assigned.
- H2O [extracellular] + ATP [cytosol] + L-Tyrosine [extracellular] => ADP [cytosol] + Phosphate [cytosol] + H+ [cytosol] + L-Tyrosine [cytosol]. ATP phosphohydrolase (polar-amino-acid-importing) (EC 3.6.3.21), no gene assigned.
- Adenosine [extracellular] <=> Adenosine [cytosol]. adenosine transport via diffusion (extracellular to periplasm), no gene assigned.
- L-Valine [extracellular] + H2O [extracellular] + ATP [cytosol] => ADP [cytosol] + Phosphate [cytosol] + H+ [cytosol] + L-Valine [cytosol]. Nonpolar-Amino-Acid-Transporting Atpase (EC 3.6.3.22), no gene assigned.
- Riboflavin [extracellular] <=> Riboflavin [cytosol]. Riboflavin permease, no gene assigned.
- 2 Cl- [extracellular] + H+ [extracellular] <=> H+ [cytosol] + 2 Cl- [cytosol]. Chloride/Proton Antiport, no gene assigned.
- Nicotinamide [extracellular] <=> Nicotinamide [cytosol]. Nicotinamide Transport, no gene assigned.
- Citrulline [extracellular] <=> Citrulline [cytosol]. TRANS-RXN-227.cm, no gene assigned.
- L-Proline [extracellular] + H2O [extracellular] + ATP [cytosol] => ADP [cytosol] + Phosphate [cytosol] + H+ [cytosol] + L-Proline [cytosol]. Nonpolar-Amino-Acid-Transporting Atpase (EC 3.6.3.22), no gene assigned.
- 2 L-Cysteine [extracellular] + 2 H+ [extracellular] <=> 2 H+ [cytosol] + 2 L-Cysteine [cytosol]. Cotransport of L-cysteine and H+, no gene assigned.
- 2 H+ [extracellular] + 2 L-Leucine [extracellular] <=> 2 H+ [cytosol] + 2 L-Leucine [cytosol]. Cotransport of L-leucine and H+, no gene assigned.
- PAN [extracellular] + Na+ [extracellular] <=> PAN [cytosol] + Na+ [cytosol]. Pantothenate sodium symporter (periplasm), no gene assigned.
- 2 L-Methionine [extracellular] + 2 H+ [extracellular] <=> 2 L-Methionine [cytosol] + 2 H+ [cytosol]. Cotransport of L-methionine and H+, no gene assigned.
- Thiamin [extracellular] + H2O [extracellular] + ATP [cytosol] => ADP [cytosol] + Phosphate [cytosol] + H+ [cytosol] + Thiamin [cytosol]. Thiamine Transport Via Abc System (EC 7.6.2.p), no gene assigned.
- H+ [extracellular] + Nitrate [extracellular] <=> H+ [cytosol] + Nitrate [cytosol]. nitrate transport in via proton symport, no gene assigned.
- H2O [extracellular] + Phosphate [extracellular] + ATP [cytosol] => ADP [cytosol] + 2 Phosphate [cytosol] + H+ [cytosol]. Phosphate-Transporting Atpase (EC 3.6.3.27, 3.A.1.7.-, 7.3.2.1), no gene assigned.
- Co2+ [extracellular] + H2O [extracellular] + ATP [cytosol] <=> ADP [cytosol] + Phosphate [cytosol] + H+ [cytosol] + Co2+ [cytosol]. Rxnbwi-115367.Ce, no gene assigned.
- 2 Glycine [extracellular] + 2 H+ [extracellular] <=> 2 Glycine [cytosol] + 2 H+ [cytosol]. Cotransport of L-glycine and H+, no gene assigned.
- D-Glucose [extracellular] + Phosphoenolpyruvate [cytosol] => Pyruvate [cytosol] + D-glucose-6-phosphate [cytosol]. D-Glucose Transport Via Pep:Pyr Pts, no gene assigned.
- L-Asparagine [extracellular] + Na+ [extracellular] <=> L-Asparagine [cytosol] + Na+ [cytosol]. Asparagine/Na+ symporter, no gene assigned.
- 2 L-Serine [extracellular] + 2 H+ [extracellular] <=> 2 L-Serine [cytosol] + 2 H+ [cytosol]. Cotransport of L-serine and H+, no gene assigned.
- 2 L-Alanine [extracellular] + 2 H+ [extracellular] <=> 2 L-Alanine [cytosol] + 2 H+ [cytosol]. Cotransport of L-alanine and H+, no gene assigned.
- L-Lysine [extracellular] <=> L-Lysine [cytosol]. L-lysine transport via diffusion (extracellular to periplasm), no gene assigned.
- H+ [extracellular] + L-Threonine [extracellular] <=> H+ [cytosol] + L-Threonine [cytosol]. Trans-Rxnbwi-115637.Ce.Maizeexp.Thr_Thr, no gene assigned.
- L-Arginine [extracellular] + L-Glutamine [extracellular] <=> L-Arginine [cytosol] + L-Glutamine [cytosol]. sodium independent glutamine/arginine exchange, no gene assigned.
- L-Isoleucine [extracellular] + Na+ [extracellular] <=> L-Isoleucine [cytosol] + Na+ [cytosol]. L-Isoleucine Transport In Via Sodium Symport, no gene assigned.
- L-Glutamate [extracellular] + L-Aspartate [extracellular] <=> L-Glutamate [cytosol] + L-Aspartate [cytosol]. aspartate-glutamate peroxisomal shuttle, no gene assigned.